MapMan bin: Lipid metabolism > fatty acid biosynthesis > acetyl-CoA carboxylation > polymeric acetyl-CoA carboxylase complex > BC-BCCP-BADC subcomplex > regulatory subunit (BADC)
Species: Lotus japonicus
Database: MapMan bin assignment (PLAZA 5.0)
Identifier: 5.1.3.2.3.3
Parent bin: Lipid metabolism > fatty acid biosynthesis > acetyl-CoA carboxylation > polymeric acetyl-CoA carboxylase complex > BC-BCCP-BADC subcomplex

Genes assigned to this bin (2):
- Lj3g0016018
- Lj6g0006950
